Folate biosynthesis in Glutamicibacter sp.
Subsystem of Glutamicibacter_sp__S15_bc15__testmultiplegenomes_RAST_fbamodel_SEED_model (TheMEMOLab/SalmonMicrobialGenomeAtlas_SMGA), a genome-scale metabolic model of Glutamicibacter sp.. It holds 11 reactions and 11 genes.
The model file names no subsystems; reactions are grouped by the subsystem or pathway that their identifiers have in BiGG, VMH, KEGG or MetaCyc, so a group may be only a fragment of its pathway.

1. ATP 2 amino 4 hydroxy 6 hydroxymethyl 7 8 dihydropteridine 6 pyrophosphotransferase, EC 2.7.6.3
   ATP + 6-hydroxymethyl dihydropterin => AMP + H+ + 2-Amino-4-hydroxy-6-hydroxymethyl-7-8-dihydropteridinediphosphate  (cytosol_0)
   Genes: Glutamicibacter_sp._S15_bc15__testmultiplegenomes.RAST.CDS.594

2. 2 amino 4 hydroxy 6 hydroxymethyl 7 8 dihydropteridine diphosphate 4 aminobenzoate 2 amino 4 hydroxydihydropteridine 6 methenyltransferase, EC 2.5.1.15
   ABEE + 2-Amino-4-hydroxy-6-hydroxymethyl-7-8-dihydropteridinediphosphate => PPi + H+ + Dihydropteroate  (cytosol_0)
   Genes: Glutamicibacter_sp._S15_bc15__testmultiplegenomes.RAST.CDS.593 or Glutamicibacter_sp._S15_bc15__testmultiplegenomes.RAST.CDS.594

3. 2 amino 4 hydroxy 6 hydroxymethyl 7 8 dihydropteridine 4 aminobenzoate 2 amino 4 hydroxydihydropteridine 6 methenyltransferase, EC 2.5.1.15
   ABEE + 6-hydroxymethyl dihydropterin <=> H2O + Dihydropteroate  (cytosol_0)
   Genes: Glutamicibacter_sp._S15_bc15__testmultiplegenomes.RAST.CDS.593 or Glutamicibacter_sp._S15_bc15__testmultiplegenomes.RAST.CDS.594

4. 7,8-dihydropteroate:L-glutamate ligase (ADP-forming), EC 6.3.2.12, 6.3.2.17
   ATP + L-Glutamate + Dihydropteroate => ADP + Phosphate + H+ + Dihydrofolate  (cytosol_0)
   Genes: Glutamicibacter_sp._S15_bc15__testmultiplegenomes.RAST.CDS.2697 and Glutamicibacter_sp._S15_bc15__testmultiplegenomes.RAST.CDS.2697

5. chorismate:L-glutamine aminotransferase, EC 2.6.1.85
   L-Glutamine + Chorismate <=> L-Glutamate + ADC  (cytosol_0)
   Genes: Glutamicibacter_sp._S15_bc15__testmultiplegenomes.RAST.CDS.533 or Glutamicibacter_sp._S15_bc15__testmultiplegenomes.RAST.CDS.3432

6. 4-amino-4-deoxychorismate pyruvate-lyase, EC 4.1.3.38
   ADC => Pyruvate + H+ + ABEE  (cytosol_0)
   Genes: Glutamicibacter_sp._S15_bc15__testmultiplegenomes.RAST.CDS.3434

7. GTP 8 9 hydrolase, EC 3.5.4.16
   H2O + GTP => Formamidopyrimidine nucleoside triphosphate  (cytosol_0)
   Genes: Glutamicibacter_sp._S15_bc15__testmultiplegenomes.RAST.CDS.592

8. formamidopyrimidine nucleoside triphosphate amidohydrolase, EC 3.5.4.16
   H2O + Formamidopyrimidine nucleoside triphosphate <=> Formate + H+ + 2,5-Diaminopyrimidine nucleoside triphosphate  (cytosol_0)
   Genes: Glutamicibacter_sp._S15_bc15__testmultiplegenomes.RAST.CDS.592

9. 2 5 Diaminopyrimidine nucleoside triphosphate mutase, EC 3.5.4.16
   2,5-Diaminopyrimidine nucleoside triphosphate <=> 2,5-Diamino-6-(5'-triphosphoryl-3',4'-trihydroxy-2'-oxopentyl)- amino-4-oxopyrimidine  (cytosol_0)
   Genes: Glutamicibacter_sp._S15_bc15__testmultiplegenomes.RAST.CDS.592

10. 2 Amino 4 hydroxy 6 erythro 1 2 3 trihydroxypropyl dihydropteridine triphosphate hydrolase, EC 3.5.4.16
   2,5-Diamino-6-(5'-triphosphoryl-3',4'-trihydroxy-2'-oxopentyl)- amino-4-oxopyrimidine => H2O + 7,8-Dihydroneopterin 3'-triphosphate  (cytosol_0)
   Genes: Glutamicibacter_sp._S15_bc15__testmultiplegenomes.RAST.CDS.2307 or Glutamicibacter_sp._S15_bc15__testmultiplegenomes.RAST.CDS.592

11. 2 Amino 4 hydroxy 6 erythro 1 2 3 trihydroxypropyl dihydropteridine triphosphate phosphohydrolase alkaline optimum, EC 3.1.3.1
   3 H2O + 7,8-Dihydroneopterin 3'-triphosphate => 3 Phosphate + 3 H+ + Dihydroneopterin  (cytosol_0)
   Genes: (Glutamicibacter_sp._S15_bc15__testmultiplegenomes.RAST.CDS.3884 or Glutamicibacter_sp._S15_bc15__testmultiplegenomes.RAST.CDS.2636) or Glutamicibacter_sp._S15_bc15__testmultiplegenomes.RAST.CDS.846